Ethanolamine degradation in Salinisphaera shabanensis E1L3A

Class: Amine and polyamine degradation. Proteins placed by automatic annotation (unreviewed entries).

Member: ethanolamine ammonia-lyase (EC 4.3.1.7). Genes: eutC (SSPSH_003031, U2E2K5)
  ethanolamine = acetaldehyde + NH4(+) [RHEA:15313]
